Protoporphyrin-IX biosynthesis in Krasilnikovia cinnamomea

Class: Porphyrin-containing compound metabolism. Proteins placed by automatic annotation (unreviewed entries).

Sub-pathway: 5-aminolevulinate from L-glutamyl-tRNA(Glu)
Step 1 of 2: glutamyl-tRNA reductase (EC 1.2.1.70). Genes: hemA (EV385_2181, A0A4Q7ZJS5)
  (S)-4-amino-5-oxopentanoate + tRNA(Glu) + NADP(+) = L-glutamyl-tRNA(Glu) + NADPH + H(+) [RHEA:12344]
Step 2 of 2: glutamate-1-semialdehyde 2,1-aminomutase (EC 5.4.3.8). Genes: hemL (EV385_3286, A0A4Q7ZKK7)
  (S)-4-amino-5-oxopentanoate = 5-aminolevulinate [RHEA:14265]

Sub-pathway: coproporphyrinogen-III from 5-aminolevulinate
Step 1 of 4: porphobilinogen synthase (EC 4.2.1.24). Genes: EV385_2178 (A0A4V2G6X7)
  2 5-aminolevulinate = porphobilinogen + 2 H2O + H(+) [RHEA:24064]
Step 4 of 4: uroporphyrinogen decarboxylase (EC 4.1.1.37). Genes: hemE (EV385_1333, A0A4Q7ZFN1)
  uroporphyrinogen III + 4 H(+) = coproporphyrinogen III + 4 CO2 [RHEA:19865]
